Organism: Methylosinus sporium. Proteins placed by automatic annotation (unreviewed entries).

Member: glucosamine-1-phosphate N-acetyltransferase (EC 2.3.1.157); UDP-N-acetylglucosamine diphosphorylase (EC 2.7.7.23). Genes: glmU (C5689_12950, A0A2U1SP90)
  alpha-D-glucosamine 1-phosphate + acetyl-CoA = N-acetyl-alpha-D-glucosamine 1-phosphate + CoA + H(+) [RHEA:13725]
  N-acetyl-alpha-D-glucosamine 1-phosphate + UTP + H(+) = UDP-N-acetyl-alpha-D-glucosamine + diphosphate [RHEA:13509]
Member: UDP-3-O-(3-hydroxymyristoyl)glucosamine N-acyltransferase (EC 2.3.1.191). Genes: lpxD (C5689_14440, A0A2U1SNK4)
  a UDP-3-O-[(3R)-3-hydroxyacyl]-alpha-D-glucosamine + a (3R)-hydroxyacyl-[ACP] = a UDP-2-N,3-O-bis[(3R)-3-hydroxyacyl]-alpha-D-glucosamine + holo-[ACP] + H(+) [RHEA:53836]

Pathway: LPS lipid A biosynthesis (bacterial outer membrane biogenesis) in Methylosinus sporium.
